Triacylglycerol biosynthesis in Blastococcus xanthinilyticus

Class: Glycerolipid metabolism. Proteins placed by automatic annotation (unreviewed entries).

Member: diacylglycerol O-acyltransferase (EC 2.3.1.20). Genes: BD833_104222 (A0A5S5CXL4), BD833_102387 (A0A5S5D1L4)
  an acyl-CoA + a 1,2-diacyl-sn-glycerol = a triacyl-sn-glycerol + CoA [RHEA:10868]
